Organism: Chlamydomonas reinhardtii
Source: MapMan bin assignment (PLAZA 5.0)

Genes assigned to this bin (1):
- CHLRE_12g506900v5 (uncharacterized protein)

MapMan bin: RNA processing > RNA modification > pseudouridylation > tRNA pseudouridine synthase (Pus10)
Identifier: 16.5.3.5
Parent bin: RNA processing > RNA modification > pseudouridylation
